Xylose degradation

Organism: Nymphaea colorata
Source: Plant Reactome R-NCO-1119451

Inferred computationally, by protein orthology, from the curated rice pathway; names of forms and residue numbers follow that pathway's proteins.

Parent pathway: Carbohydrate metabolism

Steps:

(1) Xylulokinase
Inputs: ATP + D-xylulose
Outputs: ADP + D-xylulose 5-phosphate + H+
Location: cytosol
Catalysed by: NC3G0225000, D-xylulokinase activity (EC 2.7.1.17)

Participating genes (1): NC3G0225000